Sulfur metabolism in Corynebacterium spheniscorum J11 PG 39
Subsystem of EMBL GEMs Corynebacterium spheniscorum J11 PG 39, a genome-scale metabolic model of Corynebacterium spheniscorum J11 PG 39. It holds 4 reactions and 3 genes.
The model file names no subsystems; reactions are grouped by the subsystem or pathway that their identifiers have in BiGG, VMH, KEGG or MetaCyc, so a group may be only a fragment of its pathway.

- Reduced FMN + O2 + Taurine -> Aminoacetaldehyde + FMN + H+ + H2O + Sulfite in the cytosol. FMNH2 dependent monooxygenase, no gene assigned.
- Aminoacetaldehyde + H2O + Nicotinamide adenine dinucleotide -> Glycine + 2 H+ + Nicotinamide adenine dinucleotide - reduced in the cytosol. Aminoacetaldehyde oxidation, encoded by WP_092285031.1.
- H2O + Bimane conjugated mycothiol (mtb) -> 1D-myo-inositol 2-deoxy-D-glucopyranoside + Acetyl-cystine-bimane in the cytosol. MSHAMID, encoded by WP_092284957.1.
- Acetyl-CoA + Cys-1D-myo-inositol 2-deoxy-D-glucopyranoside -> Coenzyme A + Mycothiol (reduced) in the cytosol. Mycothiol synthase, encoded by WP_092286598.1.